Cell wall biosynthesis in Bacillus thuringiensis ERR2230164
Subsystem of AGORA2 Bacillus thuringiensis ERR2230164, a genome-scale metabolic model of Bacillus thuringiensis ERR2230164, version 2.01. It holds 72 reactions and 40 genes.

1. CDP-glycerol polyglycerophosphate glycerophosphotransferase
   N-Acetyl-beta-D-mannosaminyl-1,4-N-acetyl-D- glucosaminyldiphosphoundecaprenol + 45 CDPglycerol <-> 45 CMP + 45 H+ + Prenol-45n teichoic acid  (cytosol)

2. D-alanine-polyphosphoribitol ligase
   45 D-alanine + 45 ATP + Prenol-45n teichoic acid -> 45 AMP + 45 H2O + 45 Diphosphate + Prenol-45n teichoic acid-alanine substituted  (cytosol)
   Genes: (ERR2230164.contigs.RAST.CDS.4853 or ERR2230164.contigs.RAST.CDS.3286) and ERR2230164.contigs.RAST.CDS.4850 and ERR2230164.contigs.RAST.CDS.4852 and ERR2230164.contigs.RAST.CDS.4851

3. Teichoic acid D-alanine substituted export
   Peptidoglycan polymer (n-1 subunits) + Prenol-45n teichoic acid-alanine substituted <-> glycerol teichoic acid (n=45), linked, D-ala substituted + Undecaprenyl phosphate  (cytosol)

4. UDP-N-acetylglucosamine:undecaprenylphosphate N-acetylglucosamine -1-phosphate transferase, EC 2.7.8.33
   UDP-N-acetyl-alpha-D-glucosamine(2-) + Undecaprenyl phosphate -> UMP + Undecaprenyl diphospho N-acetyl-glucosamine  (cytosol)
   Genes: ERR2230164.contigs.RAST.CDS.2691

5. Minor teichoic acid synthesis (n=30)
   H2O + 30 UDP-N-acetyl-D-galactosamine(2-) + 30 UDPglucose <-> minor teichoic acid (acetylgalactosamine glucose phosphate, n=30) + 30 UDP + 30 UMP  (cytosol)

6. teichuronic acid n=45 unlinked GalNAc-GlcA repeated
   45 UDP-N-acetyl-D-galactosamine(2-) + 45 UDP-D-glucuronate <-> 45 H+ + teichuronic acid (GlcA + GalNac, 45 repeating unit) + 45 UDP + 45 UMP  (cytosol)
   Genes: ERR2230164.contigs.RAST.CDS.6757 and unknown gene and (ERR2230164.contigs.RAST.CDS.606 or ERR2230164.contigs.RAST.CDS.6756) and unknown genes

7. phospho-N-acetylmuramoyl-pentapeptide-transferase (gamma-glutamate), EC 2.7.8.13
   UDP-N-acetylmuramoyl-L-alanyl-gamma-D-glutamyl-L-lysyl-D-alanyl-D-alanine + Undecaprenyl phosphate -> Undecaprenyl-diphospho-N-acetylmuramoyl-L-alanyl-gamma-D-glutamyl-L-lysyl-D-alanyl-D-alanine + UMP  (cytosol)
   Genes: ERR2230164.contigs.RAST.CDS.3988

8. UDP-N-acetylglucosamine-N-acetylmuramyl-(pentapeptide)pyrophosphoryl-undecaprenol N-acetylglucosamine transferase, EC 2.4.1.227
   Undecaprenyl-diphospho-N-acetylmuramoyl-L-alanyl-gamma-D-glutamyl-L-lysyl-D-alanyl-D-alanine + UDP-N-acetyl-alpha-D-glucosamine(2-) -> H+ + Undecaprenyl-diphospho-N-acetylmuramoyl-(N-acetylglucosamine)-L-alanyl-gamma-D-glutamyl-L-lysyl-D-alanyl-D-alanine + UDP  (cytosol)
   Genes: ERR2230164.contigs.RAST.CDS.5461 or ERR2230164.contigs.RAST.CDS.3991 or ERR2230164.contigs.RAST.CDS.5638

9. glutamine synthetase (uaaGgla), EC 6.3.1.2
   ATP + Ammonium + Undecaprenyl-diphospho-N-acetylmuramoyl-(N-acetylglucosamine)-L-alanyl-gamma-D-glutamyl-L-lysyl-D-alanyl-D-alanine -> ADP + H+ + phosphate + Undecaprenyl-diphospho-N-acetylmuramoyl-(N-acetylglucosamine)-L-alanyl-D-isoglutaminyl-L-lysyl-D-alanyl-D-alanine  (cytosol)
   Genes: ERR2230164.contigs.RAST.CDS.6463

10. phospho-N-acetylmuramoyl-pentapeptide-transferase (meso-2,6-diaminopimelate), EC 2.7.8.13
   Undecaprenyl phosphate + UDP-N-acetylmuramoyl-L-alanyl-D-glutamyl-meso-2,6-diaminopimeloyl-D-alanyl-D-alanine -> Undecaprenyl-diphospho-N-acetylmuramoyl-L-alanyl-D-glutamyl-meso-2,6-diaminopimeloyl-D-alanyl-D-alanine + UMP  (cytosol)
   Genes: ERR2230164.contigs.RAST.CDS.3988

11. UDP-N-acetylglucosamine-N-acetylmuramyl-(pentapeptide)pyrophosphoryl-undecaprenol N-acetylglucosamine transferase, EC 2.4.1.227
   UDP-N-acetyl-alpha-D-glucosamine(2-) + Undecaprenyl-diphospho-N-acetylmuramoyl-L-alanyl-D-glutamyl-meso-2,6-diaminopimeloyl-D-alanyl-D-alanine -> H+ + Undecaprenyl-diphospho-N-acetylmuramoyl-(N-acetylglucosamine)-L-ala-D-glu-meso-2,6-diaminopimeloyl-D-ala-D-ala + UDP  (cytosol)
   Genes: ERR2230164.contigs.RAST.CDS.5638 or ERR2230164.contigs.RAST.CDS.3991 or ERR2230164.contigs.RAST.CDS.5461

12. glutamine synthetase (uaagmda), EC 6.3.1.2
   ATP + Ammonium + Undecaprenyl-diphospho-N-acetylmuramoyl-(N-acetylglucosamine)-L-ala-D-glu-meso-2,6-diaminopimeloyl-D-ala-D-ala -> ADP + H+ + phosphate + Undecaprenyl-diphospho-N-acetylmuramoyl-(N-acetylglucosamine)-L-alanyl-D-glutaminyl-meso-2,6-diaminopimeloyl-D-alanyl-D-alanine  (cytosol)
   Genes: ERR2230164.contigs.RAST.CDS.6463

13. Peptidoglycan subunit synthesis
   Peptidoglycan polymer (n-1 subunits) + H+ + Undecaprenyl-diphospho-N-acetylmuramoyl-(N-acetylglucosamine)-L-ala-D-glu-meso-2,6-diaminopimeloyl-D-ala-D-ala -> Peptidoglycan polymer (n subunits) + CO2 + Undecaprenyl diphosphate  (cytosol)
   Genes: ERR2230164.contigs.RAST.CDS.4569 or ERR2230164.contigs.RAST.CDS.5118 or ERR2230164.contigs.RAST.CDS.2037 or ERR2230164.contigs.RAST.CDS.3184 or ERR2230164.contigs.RAST.CDS.6717 or ERR2230164.contigs.RAST.CDS.4768

14. undecaprenyl-diphosphatase, EC 3.6.1.27
   H2O + Undecaprenyl diphosphate -> H+ + phosphate + Undecaprenyl phosphate  (cytosol)
   Genes: ERR2230164.contigs.RAST.CDS.2511 or ERR2230164.contigs.RAST.CDS.998 or ERR2230164.contigs.RAST.CDS.844 or ERR2230164.contigs.RAST.CDS.4838

15. Teichoic acid glucose substituted export
   Peptidoglycan polymer (n-1 subunits) + Prenol-45n teichoic acid-glucose substituted <-> glycerol teichoic acid (n=45), linked, glucose substituted + Undecaprenyl phosphate  (cytosol)

16. Teichoic acid unsubstituted export
   Peptidoglycan polymer (n-1 subunits) + Prenol-45n teichoic acid <-> glycerol teichoic acid (n=45), linked, unsubstituted + Undecaprenyl phosphate  (cytosol)

17. Polyglycerol-phosphate alpha-glucosyltransferase
   Prenol-45n teichoic acid + 45 UDPglucose <-> 45 H+ + Prenol-45n teichoic acid-glucose substituted + 45 UDP  (cytosol)
   Genes: ERR2230164.contigs.RAST.CDS.3230

18. glucosamine-1-phosphate N-acetyltransferase, EC 2.3.1.157
   Acetyl-CoA + D-Glucosamine 1-phosphate -> N-Acetyl-D-glucosamine 1-phosphate + CoA + H+  (cytosol)
   Genes: ERR2230164.contigs.RAST.CDS.1021 and ERR2230164.contigs.RAST.CDS.1021

19. glutamine synthetase (uaaAgld), EC 6.3.1.2
   ATP + Ammonium + Undecaprenyl-diphospho-N-acetylmuramoyl-(N-acetylglucosamine)-L-alanyl-D-glutamyl-L-lysyl-D-alanyl-D-alanine -> ADP + H+ + phosphate + Undecaprenyl-diphospho-N-acetylmuramoyl-(N-acetylglucosamine)-L-alanyl-D-glutaminyl-L-lysyl-D-alanyl-D-alanine  (cytosol)
   Genes: ERR2230164.contigs.RAST.CDS.6463

20. Hexadecanoyl(palmitoyl)-glycerol-3-phosphate O-acyltransferase
   Glycerol 3-phosphate + fa6coa,Iso-C16:0 CoA Isohexadecanoyl-CoA <-> 1-hexadecanoyl-sn-glycerol 3-phosphate + CoA  (cytosol)
   Genes: ERR2230164.contigs.RAST.CDS.4047 and ERR2230164.contigs.RAST.CDS.2436

21. isoheptadecanoyl-UDP-glucosyltransferase (monoglucosyl)
   1,2-Diisoheptadecanoyl-sn-glycerol + UDPglucose <-> H+ + Monoglucosyl-1,2 diisoheptadecanoylglycerol + UDP  (cytosol)
   Genes: ERR2230164.contigs.RAST.CDS.6231

22. isoheptadecanoyl-UDP-glucosyltransferase (diglucosyl)
   Monoglucosyl-1,2 diisoheptadecanoylglycerol + UDPglucose <-> Diglucosyl-1,2 diisoheptadecanoylglycerol + H+ + UDP  (cytosol)
   Genes: ERR2230164.contigs.RAST.CDS.6231

23. isopentadecanoyl-UDP-glucosyltransferase (monoglucosyl)
   1,2-Diisopentadecanoyl-sn-glycerol + UDPglucose <-> H+ + Monoglucosyl-1,2 diisopentadecanoylglycerol + UDP  (cytosol)
   Genes: ERR2230164.contigs.RAST.CDS.6231

24. isopentadecanoyl-UDP-glucosyltransferase (diglucosyl)
   Monoglucosyl-1,2 diisopentadecanoylglycerol + UDPglucose <-> Diglucosyl-1,2 diisopentadecanoylglycerol + H+ + UDP  (cytosol)
   Genes: ERR2230164.contigs.RAST.CDS.6231

25. isotetradecanoyl-UDP-glucosyltransferase (monoglucosyl)
   1,2-Diisotetradecanoyl-sn-glycerol + UDPglucose <-> H+ + Monoglucosyl-1,2 diisotetradecanoylglycerol + UDP  (cytosol)
   Genes: ERR2230164.contigs.RAST.CDS.6231

26. isotetradecanoyl-UDP-glucosyltransferase (diglucosyl)
   Monoglucosyl-1,2 diisotetradecanoylglycerol + UDPglucose <-> Diglucosyl-1,2 diisotetradecanoylglycerol + H+ + UDP  (cytosol)
   Genes: ERR2230164.contigs.RAST.CDS.6231

27. isohexadecanoyl-UDP-glucosyltransferase (monoglucosyl)
   1,2-Diisohexadecanoyl-sn-glycerol + UDPglucose <-> H+ + Monoglucosyl-1,2 diisohexadecanoylglycerol + UDP  (cytosol)
   Genes: ERR2230164.contigs.RAST.CDS.6231

28. isohexadecanoyl-UDP-glucosyltransferase (diglucosyl)
   Monoglucosyl-1,2 diisohexadecanoylglycerol + UDPglucose <-> Diglucosyl-1,2 diisohexadecanoylglycerol + H+ + UDP  (cytosol)
   Genes: ERR2230164.contigs.RAST.CDS.6231

29. Myristoyl-UDP-glucosyltransferase monoglucosyl
   1,2-Diacyl-sn-glycerol (ditetradecanoyl, n-C14:0) + UDPglucose <-> H+ + Monoglucosyl-1,2 dimyristoylglycerol + UDP  (cytosol)
   Genes: ERR2230164.contigs.RAST.CDS.6231

30. Myristoyl-UDP-glucosyltransferase diglucosyl
   Monoglucosyl-1,2 dimyristoylglycerol + UDPglucose <-> Diglucosyl-1,2 dimyristoylglycerol + H+ + UDP  (cytosol)
   Genes: ERR2230164.contigs.RAST.CDS.6231

31. phosphoglucosamine mutase, EC 5.4.2.10
   D-Glucosamine 1-phosphate <-> D-Glucosamine 6-phosphate  (cytosol)
   Genes: ERR2230164.contigs.RAST.CDS.631

32. Palmitoyl-UDP-glucosyltransferase monoglucosyl
   1,2-Diacyl-sn-glycerol (dihexadecanoyl, n-C16:0) + UDPglucose <-> H+ + Monoglucosyl-1,2 dipalmitoylglycerol + UDP  (cytosol)
   Genes: ERR2230164.contigs.RAST.CDS.6231

33. Palmitoyl-UDP-glucosyltransferase diglucosyl
   Monoglucosyl-1,2 dipalmitoylglycerol + UDPglucose <-> Diglucosyl-1,2 dipalmitoylglycerol + H+ + UDP  (cytosol)
   Genes: ERR2230164.contigs.RAST.CDS.6231

34. Stearoyl-glycerol-3-phosphate O-acyltransferase
   Glycerol 3-phosphate + Stearoyl-CoA (n-C18:0CoA) -> 1-octadecanoyl-sn-glycerol 3-phosphate + CoA  (cytosol)
   Genes: ERR2230164.contigs.RAST.CDS.4047 and ERR2230164.contigs.RAST.CDS.2436

35. Stearoyl-UDP-glucosyltransferase monoglucosyl
   1,2-Diacyl-sn-glycerol (dioctadecanoyl, n-C18:0) + UDPglucose -> H+ + Monoglucosyl-1,2 distearoylglycerol + UDP  (cytosol)
   Genes: ERR2230164.contigs.RAST.CDS.6231

36. Stearoyl-UDP-glucosyltransferase diglucosyl
   Monoglucosyl-1,2 distearoylglycerol + UDPglucose -> Diglucosyl-1,2 distearoylglycerol + H+ + UDP  (cytosol)
   Genes: ERR2230164.contigs.RAST.CDS.6231

37. Tetradecanoyl-CoA(myristoyl)-glycerol-3-phosphate O-acyltransferase
   Glycerol 3-phosphate + Tetradecanoyl-CoA (n-C14:0CoA) <-> 1-tetradecanoyl-sn-glycerol 3-phosphate + CoA  (cytosol)
   Genes: ERR2230164.contigs.RAST.CDS.2436 and ERR2230164.contigs.RAST.CDS.4047

38. DTDP-4-Dehydrorhamnose 3, 5-Epimerase, EC 5.1.3.13
   dTDP-4-dehydro-6-deoxy-alpha-D-glucose(2-) -> dTDP-4-dehydro-6-deoxy-L-mannose(2-)  (cytosol)
   Genes: ERR2230164.contigs.RAST.CDS.4667

39. Myristoyl-lipoteichoic acid synthesis n=24 linked glucose substituted
   Myristoyllipoteichoic acid (n=24), linked, unsubstituted + 24 UDPglucose <-> 24 H+ + Myristoyllipoteichoic acid (n=24), linked, glucose substituted + 24 UDP  (cytosol)
   Genes: ERR2230164.contigs.RAST.CDS.3230

40. Palmitoyl-lipoteichoic acid synthesis n=24 linked glucose substituted
   Palmitoyllipoteichoic acid (n=24), linked, unsubstituted + 24 UDPglucose <-> 24 H+ + Palmitoyllipoteichoic acid (n=24), linked, glucose substituted + 24 UDP  (cytosol)
   Genes: ERR2230164.contigs.RAST.CDS.3230

41. Stearoyl-lipoteichoic acsd synthesis n=24 linked glucose substituted
   Stearoyllipoteichoic acid (n=24), linked, unsubstituted + 24 UDPglucose <-> 24 H+ + Stearoyllipoteichoic acid (n=24), linked, glucose substituted + 24 UDP  (cytosol)
   Genes: ERR2230164.contigs.RAST.CDS.3230

42. Anteisopentadecanoyl-lipoteichoic acid synthesis n=24 linked glucose substituted
   Anteisopentadecanoyllipoteichoic acid (n=24), linked, unsubstituted + 24 UDPglucose <-> Anteisopentadecanoyllipoteichoic acid (n=24), linked, glucose substituted + 24 H+ + 24 UDP  (cytosol)
   Genes: ERR2230164.contigs.RAST.CDS.3230

43. Anteisoheptadecanoyl-lipoteichoic acid synthesis n=24 linked glucose substituted
   Anteisoheptadecanoyllipoteichoic acid (n=24), linked, unsubstituted + 24 UDPglucose <-> Anteisoheptadecanoyllipoteichoic acid (n=24), linked, glucose substituted + 24 H+ + 24 UDP  (cytosol)
   Genes: ERR2230164.contigs.RAST.CDS.3230

44. Isotetradecanoyl-lipoteichoic acid synthesis n=24 linked glucose substituted
   Isotetradecanoyllipoteichoic acid (n=24), linked, unsubstituted + 24 UDPglucose <-> 24 H+ + Isotetradecanoyllipoteichoic acid (n=24), linked, glucose substituted + 24 UDP  (cytosol)
   Genes: ERR2230164.contigs.RAST.CDS.3230

45. Isopentadecanoyl-lipoteichoic acid synthesis n=24 linked glucose substituted
   Isopentadecanoyllipoteichoic acid (n=24), linked, unsubstituted + 24 UDPglucose <-> 24 H+ + Isopentadecanoyllipoteichoic acid (n=24), linked, glucose substituted + 24 UDP  (cytosol)
   Genes: ERR2230164.contigs.RAST.CDS.3230

46. Isohexadecanoyl-lipoteichoic acid synthesis n=24 linked glucose substituted
   Isohexadecanoyllipoteichoic acid (n=24), linked, unsubstituted + 24 UDPglucose <-> 24 H+ + Isohexadecanoyllipoteichoic acid (n=24), linked, glucose substituted + 24 UDP  (cytosol)
   Genes: ERR2230164.contigs.RAST.CDS.3230

47. Isoheptadecanoyl-lipoteichoic acid synthesis n=24 linked glucose substituted
   Isoheptadecanoyllipoteichoic acid (n=24), linked, unsubstituted + 24 UDPglucose <-> 24 H+ + Isoheptadecanoyllipoteichoic acid (n=24), linked, glucose substituted + 24 UDP  (cytosol)
   Genes: ERR2230164.contigs.RAST.CDS.3230

48. Myristoyl-lipoteichoic acid synthesis n=24 unlinked D-alanine substituted
   24 D-alanine + 24 ATP + Myristoyllipoteichoic acid (n=24), linked, unsubstituted -> 24 AMP + 24 H2O + Myristoyllipoteichoic acid (n=24), linked, D-alanine substituted + 24 Diphosphate  (cytosol)
   Genes: ERR2230164.contigs.RAST.CDS.4853 or ERR2230164.contigs.RAST.CDS.3286

49. Palmitoyl-lipoteichoic acid synthesis n=24 unlinked D-alanine substituted
   24 D-alanine + 24 ATP + Palmitoyllipoteichoic acid (n=24), linked, unsubstituted -> 24 AMP + 24 H2O + Palmitoyllipoteichoic acid (n=24), linked, D-alanine substituted + 24 Diphosphate  (cytosol)
   Genes: ERR2230164.contigs.RAST.CDS.3286 or ERR2230164.contigs.RAST.CDS.4853

50. Stearoyl-lipoteichoic acid synthesis n=24 unlinked D-alanine substituted
   24 D-alanine + 24 ATP + Stearoyllipoteichoic acid (n=24), linked, unsubstituted -> 24 AMP + 24 H2O + 24 Diphosphate + Stearoyllipoteichoic acid (n=24), linked, D-alanine substituted  (cytosol)
   Genes: ERR2230164.contigs.RAST.CDS.4853 or ERR2230164.contigs.RAST.CDS.3286

51. Anteisopentadecanoyl-lipoteichoic acid synthesis n=24 unlinked D-alanine substituted
   Anteisopentadecanoyllipoteichoic acid (n=24), linked, unsubstituted + 24 D-alanine + 24 ATP -> Anteisopentadecanoyllipoteichoic acid (n=24), linked, D-alanine substituted + 24 AMP + 24 H2O + 24 Diphosphate  (cytosol)
   Genes: ERR2230164.contigs.RAST.CDS.3286 or ERR2230164.contigs.RAST.CDS.4853

52. Anteisoheptadecanoyl-lipoteichoic acid synthesis n=24 unlinked D-alanine substituted
   Anteisoheptadecanoyllipoteichoic acid (n=24), linked, unsubstituted + 24 D-alanine + 24 ATP -> Anteisoheptadecanoyllipoteichoic acid (n=24), linked, D-alanine substituted + 24 AMP + 24 H2O + 24 Diphosphate  (cytosol)
   Genes: ERR2230164.contigs.RAST.CDS.4853 or ERR2230164.contigs.RAST.CDS.3286

53. Isotetradecanoyl-lipoteichoic acid synthesis n=24 unlinked D-alanine substituted
   24 D-alanine + 24 ATP + Isotetradecanoyllipoteichoic acid (n=24), linked, unsubstituted -> 24 AMP + 24 H2O + Isotetradecanoyllipoteichoic acid (n=24), linked, D-alanine substituted + 24 Diphosphate  (cytosol)
   Genes: ERR2230164.contigs.RAST.CDS.3286 or ERR2230164.contigs.RAST.CDS.4853

54. Isopentadecanoyl-lipoteichoic acid synthesis n=24 unlinked D-alanine substituted
   24 D-alanine + 24 ATP + Isopentadecanoyllipoteichoic acid (n=24), linked, unsubstituted -> 24 AMP + 24 H2O + Isopentadecanoyllipoteichoic acid (n=24), linked, D-alanine substituted + 24 Diphosphate  (cytosol)
   Genes: ERR2230164.contigs.RAST.CDS.4853 or ERR2230164.contigs.RAST.CDS.3286

55. Isohexadecanoyl-lipoteichoic acid synthesis n=24 unlinked D-alanine substituted
   24 D-alanine + 24 ATP + Isohexadecanoyllipoteichoic acid (n=24), linked, unsubstituted -> 24 AMP + 24 H2O + Isohexadecanoyllipoteichoic acid (n=24), linked, D-alanine substituted + 24 Diphosphate  (cytosol)
   Genes: ERR2230164.contigs.RAST.CDS.3286 or ERR2230164.contigs.RAST.CDS.4853

56. Isoheptadecanoyl-lipoteichoic acid synthesis n=24 unlinked D-alanine substituted
   24 D-alanine + 24 ATP + Isoheptadecanoyllipoteichoic acid (n=24), linked, unsubstituted -> 24 AMP + 24 H2O + Isoheptadecanoyllipoteichoic acid (n=24), linked, D-alanine substituted + 24 Diphosphate  (cytosol)
   Genes: ERR2230164.contigs.RAST.CDS.3286 or ERR2230164.contigs.RAST.CDS.4853

57. myristoyl-lipoteichoic acid synthesis (n=24), linked, N-acetylglucosamine substituted, EC 2.7.8.-
   Myristoyllipoteichoic acid (n=24), linked, unsubstituted + 24 UDP-N-acetyl-alpha-D-glucosamine(2-) <-> 24 H+ + Myristoyllipoteichoic acid (n=24), linked, N-acetyl-D-glucosamine + 24 UDP  (cytosol)
   Genes: ERR2230164.contigs.RAST.CDS.2691

58. palmitoyl-lipoteichoic acid synthesis (n=24), linked, N-acetylglucosamine substituted, EC 2.7.8.-
   Palmitoyllipoteichoic acid (n=24), linked, unsubstituted + 24 UDP-N-acetyl-alpha-D-glucosamine(2-) <-> 24 H+ + Palmitoyllipoteichoic acid (n=24), linked, N-acetyl-D-glucosamine + 24 UDP  (cytosol)
   Genes: ERR2230164.contigs.RAST.CDS.2691

59. stearoyl-lipoteichoic acid synthesis (n=24), linked, N-acetylglucosamine substituted, EC 2.7.8.-
   Stearoyllipoteichoic acid (n=24), linked, unsubstituted + 24 UDP-N-acetyl-alpha-D-glucosamine(2-) <-> 24 H+ + Stearoyllipoteichoic acid (n=24), linked, N-acetyl-D-glucosamine + 24 UDP  (cytosol)
   Genes: ERR2230164.contigs.RAST.CDS.2691

60. anteisopentadecanoyl-lipoteichoic acid synthesis (n=24), linked, N-acetylglucosamine substituted, EC 2.7.8.-
   Anteisopentadecanoyllipoteichoic acid (n=24), linked, unsubstituted + 24 UDP-N-acetyl-alpha-D-glucosamine(2-) <-> Anteisopentadecanoyllipoteichoic acid (n=24), linked, N-acetyl-D-glucosamine + 24 H+ + 24 UDP  (cytosol)
   Genes: ERR2230164.contigs.RAST.CDS.2691

61. anteisoheptadecanoyl-lipoteichoic acid synthesis (n=24), linked, N-acetylglucosamine substituted, EC 2.7.8.-
   Anteisoheptadecanoyllipoteichoic acid (n=24), linked, unsubstituted + 24 UDP-N-acetyl-alpha-D-glucosamine(2-) <-> Anteisoheptadecanoyllipoteichoic acid (n=24), linked, N-acetyl-D-glucosamine + 24 H+ + 24 UDP  (cytosol)
   Genes: ERR2230164.contigs.RAST.CDS.2691

62. isotetradecanoyl-lipoteichoic acid synthesis (n=24), linked, N-acetylglucosamine substituted, EC 2.7.8.-
   Isotetradecanoyllipoteichoic acid (n=24), linked, unsubstituted + 24 UDP-N-acetyl-alpha-D-glucosamine(2-) <-> 24 H+ + Isotetradecanoyllipoteichoic acid (n=24), linked, N-acetyl-D-glucosamine + 24 UDP  (cytosol)
   Genes: ERR2230164.contigs.RAST.CDS.2691

63. isopentadecanoyl-lipoteichoic acid synthesis (n=24), linked, N-acetylglucosamine substituted, EC 2.7.8.-
   Isopentadecanoyllipoteichoic acid (n=24), linked, unsubstituted + 24 UDP-N-acetyl-alpha-D-glucosamine(2-) <-> 24 H+ + Isopentadecanoyllipoteichoic acid (n=24), linked, N-acetyl-D-glucosamine + 24 UDP  (cytosol)
   Genes: ERR2230164.contigs.RAST.CDS.2691

64. isohexadecanoyl-lipoteichoic acid synthesis (n=24), linked, N-acetylglucosamine substituted, EC 2.7.8.-
   Isohexadecanoyllipoteichoic acid (n=24), linked, unsubstituted + 24 UDP-N-acetyl-alpha-D-glucosamine(2-) <-> 24 H+ + Isohexadecanoyllipoteichoic acid (n=24), linked, N-acetyl-D-glucosamine + 24 UDP  (cytosol)
   Genes: ERR2230164.contigs.RAST.CDS.2691

65. isoheptadecanoyl-lipoteichoic acid synthesis (n=24), linked, N-acetylglucosamine substituted, EC 2.7.8.-
   Isoheptadecanoyllipoteichoic acid (n=24), linked, unsubstituted + 24 UDP-N-acetyl-alpha-D-glucosamine(2-) <-> 24 H+ + Isoheptadecanoyllipoteichoic acid (n=24), linked, N-acetyl-D-glucosamine + 24 UDP  (cytosol)
   Genes: ERR2230164.contigs.RAST.CDS.2691

66. UDP-N-acetylenolpyruvoylglucosamine reductase, EC 1.1.1.158
   H+ + NADPH + UDP-N-acetyl-3-O-(1-carboxyvinyl)-D-glucosamine -> NADP+ + UDP-N-acetylmuramate  (cytosol)
   Genes: ERR2230164.contigs.RAST.CDS.3992 or ERR2230164.contigs.RAST.CDS.2152 or ERR2230164.contigs.RAST.CDS.6807

67. UDP-N-acetylmuramoyl-L-alanine synthetase, EC 6.3.2.8
   L-alanine + ATP + UDP-N-acetylmuramate -> ADP + H+ + phosphate + UDP-N-acetylmuramoyl-L-alanine  (cytosol)
   Genes: ERR2230164.contigs.RAST.CDS.4347

68. UDP-N-acetylmuramoyl-L-alanyl-D-glutamate synthetase, EC 6.3.2.9
   ATP + D-Glutamate + UDP-N-acetylmuramoyl-L-alanine -> ADP + H+ + phosphate + UDP-N-acetylmuramoyl-L-alanyl-D-glutamate  (cytosol)
   Genes: ERR2230164.contigs.RAST.CDS.3989

69. UDP-N-acetylmuramoyl-L-alanyl-D-glutamyl-meso-2,6-diaminopimelate synthetase, EC 6.3.2.13
   meso-2,6-Diaminoheptanedioate + ATP + UDP-N-acetylmuramoyl-L-alanyl-D-glutamate -> ADP + H+ + phosphate + UDP-N-acetylmuramoyl-L-alanyl-D-gamma-glutamyl-meso-2,6-diaminopimelate  (cytosol)
   Genes: ERR2230164.contigs.RAST.CDS.3987

70. UDP-N-acetylmuramoyl-L-alanyl-D-glutamyl-meso-2,6-diaminopimeloyl-D-alanyl-D-alanine synthetase, EC 6.3.2.15
   D-Alanyl-D-alanine + ATP + UDP-N-acetylmuramoyl-L-alanyl-D-gamma-glutamyl-meso-2,6-diaminopimelate -> ADP + H+ + phosphate + UDP-N-acetylmuramoyl-L-alanyl-D-glutamyl-meso-2,6-diaminopimeloyl-D-alanyl-D-alanine  (cytosol)

71. Undecaprenyl diphosphate synthase, EC 2.5.1.31
   Farnesyl diphosphate + 8 Isopentenyl diphosphate -> 8 Diphosphate + Undecaprenyl diphosphate  (cytosol)
   Genes: ERR2230164.contigs.RAST.CDS.5386

72. URFGTT, EC 2.1.1.-
   2-Octaprenyl-6-methoxy-1,4-benzoquinone + S-Adenosyl-L-methionine -> 2-Octaprenyl-3-methyl-6-methoxy-1,4-benzoquinone + S-Adenosyl-L-homocysteine + H+  (cytosol)
   Genes: ERR2230164.contigs.RAST.CDS.4111 or ERR2230164.contigs.RAST.CDS.3778

Genes: ERR2230164.contigs.RAST.CDS.2691, ERR2230164.contigs.RAST.CDS.4853, ERR2230164.contigs.RAST.CDS.3286, ERR2230164.contigs.RAST.CDS.4850, ERR2230164.contigs.RAST.CDS.4852, ERR2230164.contigs.RAST.CDS.4851, ERR2230164.contigs.RAST.CDS.1021, ERR2230164.contigs.RAST.CDS.6463, ERR2230164.contigs.RAST.CDS.4047, ERR2230164.contigs.RAST.CDS.2436, ERR2230164.contigs.RAST.CDS.6231, ERR2230164.contigs.RAST.CDS.3988, ERR2230164.contigs.RAST.CDS.4569, ERR2230164.contigs.RAST.CDS.5118, ERR2230164.contigs.RAST.CDS.2037, ERR2230164.contigs.RAST.CDS.3184, ERR2230164.contigs.RAST.CDS.6717, ERR2230164.contigs.RAST.CDS.4768, ERR2230164.contigs.RAST.CDS.631, ERR2230164.contigs.RAST.CDS.3230, ERR2230164.contigs.RAST.CDS.4667, ERR2230164.contigs.RAST.CDS.6757, ERR2230164.contigs.RAST.CDS.606, ERR2230164.contigs.RAST.CDS.6756, ERR2230164.contigs.RAST.CDS.3987, ERR2230164.contigs.RAST.CDS.5461, ERR2230164.contigs.RAST.CDS.3991, ERR2230164.contigs.RAST.CDS.5638, ERR2230164.contigs.RAST.CDS.3989, ERR2230164.contigs.RAST.CDS.4347, ERR2230164.contigs.RAST.CDS.3992, ERR2230164.contigs.RAST.CDS.2152, ERR2230164.contigs.RAST.CDS.6807, ERR2230164.contigs.RAST.CDS.2511, ERR2230164.contigs.RAST.CDS.998, ERR2230164.contigs.RAST.CDS.844, ERR2230164.contigs.RAST.CDS.4838, ERR2230164.contigs.RAST.CDS.5386, ERR2230164.contigs.RAST.CDS.4111, ERR2230164.contigs.RAST.CDS.3778